Phosphatidylcholine biosynthesis in Cinara cedri

Class: Phospholipid metabolism. Proteins placed by automatic annotation (unreviewed entries).

Other members. Genes: CINCED_3A025850 (A0A5E4MS03)
